Organism: Cognatundibacterium oligocarboniphilum. Proteins placed by automatic annotation (unreviewed entries).

Sub-pathway: pyridoxal 5'-phosphate from pyridoxine 5'-phosphate
Step 1 of 1: pyridoxal 5'-phosphate synthase (EC 1.4.3.5). Genes: pdxH (HV832_06035, A0A850QDJ9)
  pyridoxine 5'-phosphate + O2 = pyridoxal 5'-phosphate + H2O2 [RHEA:15149]
  pyridoxamine 5'-phosphate + O2 + H2O = pyridoxal 5'-phosphate + H2O2 + NH4(+) [RHEA:15817]

Pathway: pyridoxal 5'-phosphate salvage (cofactor metabolism) in Cognatundibacterium oligocarboniphilum.
